Mismatch repair - Myotis brandtii (Brandt's bat)
KEGG pathway myb03430
Organism: Myotis brandtii (Brandt's bat) (Eukaryotes > Animals > Mammals > Chiroptera)
Projected from a reference pathway through KEGG orthologs, so not all of it need apply to this organism.
Class: Genetic Information Processing > Replication and repair

DNA mismatch repair (MMR) is a highly conserved biological pathway that plays a key role in maintaining genomic stability. MMR corrects DNA mismatches generated during DNA replication, thereby preventing mutations from becoming permanent in dividing cells. MMR also suppresses homologous recombination and was recently shown to play a role in DNA damage signaling. Defects in MMR are associated with genome-wide instability, predisposition to certain types of cancer including HNPCC, resistance to certain chemotherapeutic agents, and abnormalities in meiosis and sterility in mammalian systems. The Escherichia coli MMR pathway has been extensively studied and is well characterized. In E. coli, the mismatch-activated MutS-MutL-ATP complex licenses MutH to incise the nearest unmethylated GATC sequence. UvrD and an exonuclease generate a gap. This gap is filled by pol III and DNA ligase. The GATC sites are then methylated by Dam. Several human MMR proteins have been identified based on their homology to E. coli MMR proteins. These include human homologs of MutS and MutL. Although E. coli MutS and MutL proteins are homodimers, human MutS and MutL homologs are heterodimers. The role of hemimethylated dGATC sites as a signal for strand discrimination is not conserved from E. coli to human. Human MMR is presumed to be nick-directed in vivo, and is thought to discriminate daughter and template strands using a strand-specific nick.

## Genes
* POLD1 (102246187): DNA polymerase delta 1, catalytic subunit [K02327; EC 2.7.7.7]
* POLD2 (102249110): DNA polymerase delta subunit 2 [K02328]
* 102250720: single-stranded DNA-binding protein, mitochondrial [K03111]
* SSBP1 (102252510): single stranded DNA binding protein 1 [K03111]
* POLD3 (102242254): DNA polymerase delta subunit 3 [K03504]
* POLD4 (102250307): DNA polymerase delta subunit 4 [K03505]
* PCNA (102245639): proliferating cell nuclear antigen [K04802]
* RPA1 (102247689): replication protein A1 [K07466]
* MLH1 (102255628): DNA mismatch repair protein MLH1 [K08734]
* MSH2 (102244813): DNA mismatch repair protein MSH2 [K08735]
* MSH3 (102254819): DNA mismatch repair protein MSH3 [K08736]
* MSH6 (102245110): DNA mismatch repair protein MSH6 [K08737]
* MLH3 (102243616): DNA mismatch repair protein MLH3 [K08739]
* RPA2 (102255005): replication factor A2 [K10739]
* RPA3 (102244065): replication factor A3 [K10740]
* RPA4 (102250226): replication factor A4 [K10741]
* EXO1 (102250604): exonuclease 1 [K10746; EC 3.1.-.-]
* LIG1 (102255838): DNA ligase 1 [K10747; EC 6.5.1.1, 6.5.1.6, 6.5.1.7]
* RFC1 (102240266): replication factor C subunit 1 [K10754]
* RFC4 (102246050): replication factor C subunit 4 [K10755]
* RFC2 (102248266): replication factor C subunit 2 [K10755]
* RFC3 (102238964): replication factor C subunit 3 [K10756]
* RFC5 (102258509): replication factor C subunit 5 [K10756]
* PMS2 (102256647): DNA mismatch repair protein PMS2 [K10858]
